Tetrahydrofolylpolyglutamate biosynthesis in Ficedula albicollis

Class: Cofactor biosynthesis. Proteins placed by automatic annotation (unreviewed entries).

Member: tetrahydrofolate synthase (EC 6.3.2.17). Genes: FPGS (U3JF34)
  (6S)-5,6,7,8-tetrahydrofolyl-(gamma-L-Glu)(n) + L-glutamate + ATP = (6S)-5,6,7,8-tetrahydrofolyl-(gamma-L-Glu)(n+1) + ADP + phosphate + H(+) [RHEA:10580]
